Menaquinone biosynthesis in Allofrancisella frigidaquae

Class: Quinol/quinone metabolism. Proteins placed by automatic annotation (unreviewed entries).

Sub-pathway: menaquinol from 1,4-dihydroxy-2-naphthoate
Step 2 of 2: demethylmenaquinone methyltransferase (EC 2.1.1.163); 2-methoxy-6-polyprenyl-1,4-benzoquinol methylase (EC 2.1.1.201). Genes: ubiE (E3E15_06140, A0A6M3HUL3)
  a 2-demethylmenaquinol + S-adenosyl-L-methionine = a menaquinol + S-adenosyl-L-homocysteine + H(+) [RHEA:42640]
  a 2-methoxy-6-(all-trans-polyprenyl)benzene-1,4-diol + S-adenosyl-L-methionine = a 5-methoxy-2-methyl-3-(all-trans-polyprenyl)benzene-1,4-diol + S-adenosyl-L-homocysteine + H(+) [RHEA:28286]
